Pathway: RNA degradation - Nostoc carneum
KEGG pathway ncw03018
Organism: Nostoc carneum (Prokaryotes > Bacteria > Cyanobacteriota > Nostoc)
The steps and any description are KEGG's general ones. This genome's genes are matched to them by orthology.
Only part of this genome's gene assignments is listed here.
Class: Genetic Information Processing > Folding, sorting and degradation

The correct processing, quality control and turnover of cellular RNA molecules are critical to many aspects in the expression of genetic information. In eukaryotes, two major pathways of mRNA decay exist and both pathways are initiated by poly(A) shortening of the mRNA. In the 5' to 3' pathway, this is followed by decapping which then permits the 5' to 3' exonucleolytic degradation of transcripts. In the 3' to 5' pathway, the exosome, a large multisubunit complex, plays a key role. The exosome exists in archaeal cells, too. In bacteria, endoribonuclease E, a key enzyme involved in RNA decay and processing, organizes a protein complex called degradosome. RNase E or R interacts with the phosphate-dependent exoribonuclease polynucleotide phosphorylase, DEAD-box helicases, and additional factors in the RNA-degrading complex.

[Genes]
recQ_2 (NIES2107_10330): ATP-dependent DNA helicase RecQ [K03654; EC 5.6.2.4]
NIES2107_47270: ATP-dependent DNA helicase RecQ [K03654; EC 5.6.2.4]
NIES2107_46850: hypothetical protein [K03666]
dnaK (NIES2107_09820): DnaK-type molecular chaperone DnaK [K04043]
